MapMan bin: External stimuli response > carbon dioxide > sensing and signalling
Species: Amborella trichopoda
Database: MapMan bin assignment (PLAZA 5.0)
Identifier: 26.2.1
Parent bin: External stimuli response > carbon dioxide
Child terms with annotated genes: External stimuli response > carbon dioxide > sensing and signalling > bicarbonate signal transducer (RHC1) (1); External stimuli response > carbon dioxide > sensing and signalling > signal transducer kinase (HT1) (1); External stimuli response > carbon dioxide > sensing and signalling > signal transducer kinase (OST1) (1); External stimuli response > carbon dioxide > sensing and signalling > signal transducer kinase (CBC) (2)

External stimuli response > carbon dioxide > sensing and signalling > bicarbonate signal transducer (RHC1) (1):
ATR0810G013

External stimuli response > carbon dioxide > sensing and signalling > signal transducer kinase (HT1) (1):
ATR1128G072

External stimuli response > carbon dioxide > sensing and signalling > signal transducer kinase (OST1) (1):
ATR0767G193

External stimuli response > carbon dioxide > sensing and signalling > signal transducer kinase (CBC) (2):
ATR0665G489, ATR0730G200
